CDP-diacylglycerol degradation in Pantoea vagans

Class: Phospholipid metabolism. Proteins placed by automatic annotation (unreviewed entries).

Sub-pathway: phosphatidate from CDP-diacylglycerol
Step 1 of 1: CDP-diacylglycerol diphosphatase (EC 3.6.1.26). Genes: LK04_19525 (A0A0U3L0R5)
  a CDP-1,2-diacyl-sn-glycerol + H2O = a 1,2-diacyl-sn-glycero-3-phosphate + CMP + 2 H(+) [RHEA:15221]
